Pathway: Arginine biosynthesis - Vibrio astriarenae
KEGG pathway vas00220
Organism: Vibrio astriarenae (Prokaryotes > Bacteria > other Gammaproteobacteria > Vibrio)
The steps and any description are KEGG's general ones. This genome's genes are matched to them by orthology.
Class: Metabolism > Amino acid metabolism

Ornithine biosynthesis, glutamate => ornithine (module M00028, complete in this genome)
1. L-Glutamate => N-Acetyl-L-glutamate. Acetyl-CoA + L-Glutamate <=> CoA + N-Acetyl-L-glutamate (R00259, EC 2.3.1.1). Catalysed by argininosuccinate lyase / amino-acid N-acetyltransferase: argH (GT360_01330); amino-acid N-acetyltransferase: GT360_03450; N-acetylglutamate synthase: GT360_16340.
2. N-Acetyl-L-glutamate => N-Acetyl-L-glutamate 5-phosphate. ATP + N-Acetyl-L-glutamate <=> ADP + N-Acetyl-L-glutamate 5-phosphate (R02649, EC 2.7.2.8). Catalysed by acetylglutamate kinase: argB (GT360_01320).
3. N-Acetyl-L-glutamate 5-phosphate => N-Acetyl-L-glutamate 5-semialdehyde. N-Acetyl-L-glutamate 5-semialdehyde + Orthophosphate + NADP+ <=> N-Acetyl-L-glutamate 5-phosphate + NADPH + H+ (R03443, EC 1.2.1.38). Catalysed by N-acetyl-gamma-glutamyl-phosphate reductase: argC (GT360_01315).
4. N-Acetyl-L-glutamate 5-semialdehyde => N-Acetylornithine. N-Acetylornithine + 2-Oxoglutarate <=> N-Acetyl-L-glutamate 5-semialdehyde + L-Glutamate (R02283, EC 2.6.1.11). Catalysed by acetylornithine/N-succinyldiaminopimelate aminotransferase: astC (GT360_01525).
5. N-Acetylornithine => L-Ornithine. N-Acetylornithine + H2O <=> Acetate + L-Ornithine (R00669, EC 3.5.1.16). Catalysed by acetylornithine deacetylase: argE (GT360_01310).

Arginine biosynthesis, ornithine => arginine (module M00844, complete in this genome)
1. Carbamoyl phosphate + L-Ornithine => L-Citrulline. Carbamoyl phosphate + L-Ornithine <=> Orthophosphate + L-Citrulline (R01398, EC 2.1.3.3). Catalysed by ornithine carbamoyltransferase: GT360_02340.
2. L-Citrulline + L-Aspartate => N-(L-Arginino)succinate. ATP + L-Citrulline + L-Aspartate <=> AMP + Diphosphate + N-(L-Arginino)succinate (R01954, EC 6.3.4.5). Catalysed by argininosuccinate synthase: GT360_01325.
3. N-(L-Arginino)succinate => L-Arginine + Fumarate. N-(L-Arginino)succinate <=> Fumarate + L-Arginine (R01086, EC 4.3.2.1). Catalysed by argininosuccinate lyase / amino-acid N-acetyltransferase: argH.

Ornithine-ammonia cycle (module M00978, partly present)
1. Ammonia => L-Glutamine. ATP + L-Glutamate + Ammonia <=> ADP + Orthophosphate + L-Glutamine (R00253, EC 6.3.1.2). Catalysed by glutamine synthetase: GT360_13900.
2. L-Glutamine => Carbamoyl phosphate. 2 ATP + L-Glutamine + HCO3- + H2O <=> 2 ADP + Orthophosphate + L-Glutamate + Carbamoyl phosphate (R00575, EC 6.3.5.5). Catalysed by carbamoyl-phosphate synthase large subunit: carB (GT360_02910); carbamoyl-phosphate synthase small subunit: carA (GT360_02905).
3. Carbamoyl phosphate => L-Citrulline. Reaction R01398 (GT360_02340), as in step 1 of module M00844.
4. L-Citrulline => N-(L-Arginino)succinate. Reaction R01954 (GT360_01325), as in step 2 of module M00844.
5. N-(L-Arginino)succinate => L-Arginine. Reaction R01086 (argH), as in step 3 of module M00844.
6. L-Arginine => CO2 + Ammonia. Reaction R13308. No gene is listed for this step.

Further reactions
N-Acetyl-L-citrulline => L-Citrulline. N-Acetyl-L-citrulline + H2O <=> Acetate + L-Citrulline (R09107, EC 3.5.1.16). Catalysed by acetylornithine deacetylase: argE.
L-Glutamate <=> Ammonia. L-Glutamate + NAD+ + H2O <=> 2-Oxoglutarate + Ammonia + NADH + H+ (R00243, EC 1.4.1.2). Catalysed by glutamate dehydrogenase: GT360_07115.
L-Arginine <=> L-Citrulline. L-Arginine + H2O <=> L-Citrulline + Ammonia (R00552, EC 3.5.3.6). Catalysed by arginine deiminase: arcA (GT360_12570).
L-Glutamine => Ammonia. L-Glutamine + H2O <=> L-Glutamate + Ammonia (R00256, EC 3.5.1.2, 6.3.5.5). Catalysed by glutaminase: glsB (GT360_02105); carbamoyl-phosphate synthase large subunit: carB; carbamoyl-phosphate synthase small subunit: carA.
Urea <=> Urea-1-carboxylate. ATP + Urea + HCO3- <=> ADP + Orthophosphate + Urea-1-carboxylate (R00774, EC 6.3.4.6). Catalysed by urea/guanidine carboxylase: uca (GT360_15580).
Urea-1-carboxylate => CO2. Urea-1-carboxylate + H2O <=> 2 CO2 + 2 Ammonia (R00005, EC 3.5.1.54). Catalysed by allophanate hydrolase: atzF (GT360_15585).
Urea => Ammonia + HCO3-. Urea + 2 H2O <=> HCO3- + 2 Ammonia (R13420, EC 3.5.1.5). Catalysed by urease subunit alpha: ureC (GT360_11215); urease subunit beta: GT360_11220; urease subunit gamma: ureA (GT360_11225).
2-Oxoglutarate => L-Glutamate. L-Alanine + 2-Oxoglutarate <=> Pyruvate + L-Glutamate (R00258, EC 2.6.1.2). Catalysed by alanine-synthesizing transaminase: GT360_04870.
2-Oxoglutarate => L-Glutamate. L-Aspartate + 2-Oxoglutarate <=> Oxaloacetate + L-Glutamate (R00355, EC 2.6.1.1). Catalysed by aspartate aminotransferase: GT360_19210.

Modules complete in this genome
Ornithine biosynthesis, glutamate => ornithine (M00028)
Arginine biosynthesis, ornithine => arginine (M00844)
